Pathway: Sulfur relay system - Parachlamydia acanthamoebae
KEGG pathway puv04122
Organism: Parachlamydia acanthamoebae (Prokaryotes > Bacteria > Chlamydiota > Parachlamydia)
Projected from a reference pathway through KEGG orthologs, so not all of it need apply to this organism.
Class: Genetic Information Processing > Folding, sorting and degradation

Ubiquitin and ubiquitin-like proteins (Ubls) are signalling messengers that control many cellular functions, such as cell proliferation, apoptosis, and DNA repair. It is suggested that Ub-protein modification evolved from prokaryotic sulfurtransfer systems. Molybdenum cofactor (Moco) and thiamin are sulfur-containing cofactors whose biosynthesis includes a key sulfur transfer step that uses unique sulfur carrier proteins, MoaD and ThiS. Ubiquitin, MoaD, and ThiS are all structurally related proteins whose C-termini are activated through adenylation by homologous E1-like enzymes. s2T biosynthesis may share similar chemistry with Moco and thiamin synthesis. In Saccharomyces cerevisiae, Urm1 and Uba4 function as part of a ubl protein conjugation system, though they have sequence homology to bacterial sulfur-transfer enzymes and the ability to function in sulfur transfer.

[Genes]
* iscS (PUV_06960): cysteine desulfurase [K04487; EC 2.8.1.7]
* nifS (PUV_18980): cysteine desulfurase [K04487; EC 2.8.1.7]
* mnmA (PUV_27050): tRNA-specific 2-thiouridylase mnmA [K00566; EC 2.8.1.13]
